Organism: Triticum turgidum
Source: MapMan bin assignment (PLAZA 5.0)

Component DDR (10):
TRITD2Av1G107370, TRITD2Bv1G114850, TRITD3Av1G023200, TRITD3Av1G038060, TRITD3Bv1G026860, TRITD3Bv1G046780, TRITD5Av1G222340, TRITD5Bv1G221490, TRITD7Av1G066570, TRITD7Bv1G042580

Component DDW (2):
TRITD2Av1G188390, TRITD2Bv1G153760

MapMan bin: Chromatin organisation > nucleosome remodeling > ISWI chromatin remodeling complexes > ISWI-CDD complex
Identifier: 12.4.2.4
Parent bin: Chromatin organisation > nucleosome remodeling > ISWI chromatin remodeling complexes
Child terms with annotated genes: Chromatin organisation > nucleosome remodeling > ISWI chromatin remodeling complexes > ISWI-CDD complex > component DDR (10); Chromatin organisation > nucleosome remodeling > ISWI chromatin remodeling complexes > ISWI-CDD complex > component DDW (2)
